EMBL GEMs Cyanobacterium aponinum PCC 10605: Cell Envelope Biosynthesis
Organism: Cyanobacterium aponinum PCC 10605
100 reactions and 37 genes.
The model file names no subsystems; reactions are grouped by the subsystem or pathway that their identifiers have in BiGG, VMH, KEGG or MetaCyc, so a group may be only a fragment of its pathway.

- Acetoacetyl-ACP + H+ + NADPH <-> (3R)-3-Hydroxyacyl-[acyl-carrier protein] + NADP+ in the cytosol. 3-oxoacyl-[acyl-carrier-protein] reductase (n-C4:0) (EC 1.1.1.100), encoded by WP_015220899.1 or WP_083887257.1.
- (3R)-3-Hydroxyacyl-[acyl-carrier protein] -> But-2-enoyl-[acyl-carrier protein] + H2O in the cytosol. 3-hydroxyacyl-[acyl-carrier-protein] dehydratase (n-C4:0) (EC 4.2.1.58), encoded by WP_015218596.1.
- But-2-enoyl-[acyl-carrier protein] + H+ + NADPH -> Butyryl-ACP (n-C4:0ACP) + NADP+ in the cytosol. Enoyl-[acyl-carrier-protein] reductase (NADPH) (n-C4:0) (EC 2.3.1.86), encoded by WP_015217988.1.
- Butyryl-ACP (n-C4:0ACP) + H+ + Malonyl-[acyl-carrier protein] -> 3-Oxohexanoyl-[acyl-carrier protein] + Acyl carrier protein + CO2 in the cytosol. 3-oxoacyl-[acyl-carrier-protein] synthase (n-C6:0) (EC 2.3.1.86), encoded by WP_015218662.1 or WP_015218822.1.
- 3-Oxohexanoyl-[acyl-carrier protein] + H+ + NADPH <-> (R)-3-Hydroxyhexanoyl-[acyl-carrier protein] + NADP+ in the cytosol. 3-oxoacyl-[acyl-carrier-protein] reductase (n-C6:0) (EC 2.3.1.86), encoded by WP_015220899.1 or WP_083887257.1.
- (R)-3-Hydroxyhexanoyl-[acyl-carrier protein] -> H2O + Trans-Hex-2-enoyl-[acyl-carrier protein] in the cytosol. 3-hydroxyacyl-[acyl-carrier-protein] dehydratase (n-C6:0) (EC 4.2.1.59), encoded by WP_015218596.1.
- H+ + NADPH + Trans-Hex-2-enoyl-[acyl-carrier protein] -> Hexanoyl-ACP (n-C6:0ACP) + NADP+ in the cytosol. Enoyl-[acyl-carrier-protein] reductase (NADPH) (n-C6:0) (EC 2.3.1.86), encoded by WP_015217988.1.
- H+ + Hexanoyl-ACP (n-C6:0ACP) + Malonyl-[acyl-carrier protein] -> 3-Oxooctanoyl-[acyl-carrier protein] + Acyl carrier protein + CO2 in the cytosol. 3-oxoacyl-[acyl-carrier-protein] synthase (n-C8:0) (EC 2.3.1.86), encoded by WP_015218662.1 or WP_015218822.1.
- 3-Oxooctanoyl-[acyl-carrier protein] + H+ + NADPH <-> (R)-3-Hydroxyoctanoyl-[acyl-carrier protein] + NADP+ in the cytosol. 3-oxoacyl-[acyl-carrier-protein] reductase (n-C8:0) (EC 2.3.1.86), encoded by WP_015220899.1 or WP_083887257.1.
- (R)-3-Hydroxyoctanoyl-[acyl-carrier protein] -> H2O + Trans-Oct-2-enoyl-[acyl-carrier protein] in the cytosol. 3-hydroxyacyl-[acyl-carrier-protein] dehydratase (n-C8:0) (EC 4.2.1.59), encoded by WP_015218596.1.
- H+ + NADPH + Trans-Oct-2-enoyl-[acyl-carrier protein] -> NADP+ + Octanoyl-ACP (n-C8:0ACP) in the cytosol. Enoyl-[acyl-carrier-protein] reductase (NADPH) (n-C8:0) (EC 2.3.1.86), encoded by WP_015217988.1.
- H+ + Malonyl-[acyl-carrier protein] + Octanoyl-ACP (n-C8:0ACP) -> 3-Oxodecanoyl-[acyl-carrier protein] + Acyl carrier protein + CO2 in the cytosol. 3-oxoacyl-[acyl-carrier-protein] synthase (n-C10:0) (EC 2.3.1.86), encoded by WP_015218662.1 or WP_015218822.1.
- 3-Oxodecanoyl-[acyl-carrier protein] + H+ + NADPH <-> (R)-3-Hydroxydecanoyl-[acyl-carrier protein] + NADP+ in the cytosol. 3-oxoacyl-[acyl-carrier-protein] reductase (n-C10:0) (EC 2.3.1.86), encoded by WP_015220899.1 or WP_083887257.1.
- (R)-3-Hydroxydecanoyl-[acyl-carrier protein] -> H2O + Trans-Dec-2-enoyl-[acyl-carrier protein] in the cytosol. 3-hydroxyacyl-[acyl-carrier-protein] dehydratase (n-C10:0) (EC 4.2.1.59), encoded by WP_015218596.1.
- H+ + NADPH + Trans-Dec-2-enoyl-[acyl-carrier protein] -> Decanoyl-ACP (n-C10:0ACP) + NADP+ in the cytosol. Enoyl-[acyl-carrier-protein] reductase (NADPH) (n-C10:0) (EC 2.3.1.86), encoded by WP_015217988.1.
- Decanoyl-ACP (n-C10:0ACP) + H+ + Malonyl-[acyl-carrier protein] -> 3-Oxododecanoyl-[acyl-carrier protein] + Acyl carrier protein + CO2 in the cytosol. 3-oxoacyl-[acyl-carrier-protein] synthase (n-C12:0) (EC 2.3.1.86), encoded by WP_015218662.1 or WP_015218822.1.
- 3-Oxododecanoyl-[acyl-carrier protein] + H+ + NADPH <-> (R)-3-Hydroxydodecanoyl-[acyl-carrier protein] + NADP+ in the cytosol. 3-oxoacyl-[acyl-carrier-protein] reductase (n-C12:0) (EC 2.3.1.86), encoded by WP_015220899.1 or WP_083887257.1.
- (R)-3-Hydroxydodecanoyl-[acyl-carrier protein] -> H2O + Trans-Dodec-2-enoyl-[acyl-carrier protein] in the cytosol. 3-hydroxyacyl-[acyl-carrier-protein] dehydratase (n-C12:0) (EC 4.2.1.59), encoded by WP_015218596.1.
- H+ + NADPH + Trans-Dodec-2-enoyl-[acyl-carrier protein] -> Dodecanoyl-ACP (n-C12:0ACP) + NADP+ in the cytosol. Enoyl-[acyl-carrier-protein] reductase (NADPH) (n-C12:0) (EC 2.3.1.86), encoded by WP_015217988.1.
- Dodecanoyl-ACP (n-C12:0ACP) + H+ + Malonyl-[acyl-carrier protein] -> 3-Oxotetradecanoyl-[acyl-carrier protein] + Acyl carrier protein + CO2 in the cytosol. 3-oxoacyl-[acyl-carrier-protein] synthase (n-C14:0) (EC 2.3.1.86), encoded by WP_015218662.1 or WP_015218822.1.
- 3-Oxotetradecanoyl-[acyl-carrier protein] + H+ + NADPH <-> (R)-3-Hydroxytetradecanoyl-[acyl-carrier protein] + NADP+ in the cytosol. 3-oxoacyl-[acyl-carrier-protein] reductase (n-C14:0) (EC 2.3.1.86), encoded by WP_015220899.1 or WP_083887257.1.
- (R)-3-Hydroxytetradecanoyl-[acyl-carrier protein] -> H2O + Trans-Tetradec-2-enoyl-[acyl-carrier protein] in the cytosol. 3-hydroxyacyl-[acyl-carrier-protein] dehydratase (n-C14:0) (EC 4.2.1.59), encoded by WP_015218596.1.
- H+ + NADPH + Trans-Tetradec-2-enoyl-[acyl-carrier protein] -> Myristoyl-ACP (n-C14:0ACP) + NADP+ in the cytosol. Enoyl-[acyl-carrier-protein] reductase (NADPH) (n-C14:0) (EC 2.3.1.86), encoded by WP_015217988.1.
- H+ + Malonyl-[acyl-carrier protein] + Myristoyl-ACP (n-C14:0ACP) -> 3-Oxohexadecanoyl-[acyl-carrier protein] + Acyl carrier protein + CO2 in the cytosol. 3-oxoacyl-[acyl-carrier-protein] synthase (n-C16:0) (EC 2.3.1.86), encoded by WP_015218662.1 or WP_015218822.1.
- 3-Oxohexadecanoyl-[acyl-carrier protein] + H+ + NADPH <-> R-3-hydroxypalmitoyl-[acyl-carrier protein] + NADP+ in the cytosol. 3-oxoacyl-[acyl-carrier-protein] reductase (n-C16:0) (EC 2.3.1.86), encoded by WP_015220899.1 or WP_083887257.1.
- R-3-hydroxypalmitoyl-[acyl-carrier protein] -> H2O + Trans-Hexadec-2-enoyl-[acyl-carrier protein] in the cytosol. 3-hydroxyacyl-[acyl-carrier-protein] dehydratase (n-C16:0) (EC 4.2.1.59), encoded by WP_015218596.1.
- H+ + NADPH + Trans-Hexadec-2-enoyl-[acyl-carrier protein] -> NADP+ + Palmitoyl-ACP (n-C16:0ACP) in the cytosol. Enoyl-[acyl-carrier-protein] reductase (NADPH) (n-C16:0) (EC 1.3.1.10), encoded by WP_015217988.1.
- H+ + Malonyl-[acyl-carrier protein] + Palmitoyl-ACP (n-C16:0ACP) -> 3-Oxooctadecanoyl-[acyl-carrier protein] + Acyl carrier protein + CO2 in the cytosol. 3-oxoacyl-[acyl-carrier-protein] synthase (n-C18:0) (EC 2.3.1.41), encoded by WP_015218662.1 or WP_015218822.1.
- 3-Oxooctadecanoyl-[acyl-carrier protein] + H+ + NADPH <-> (R)-3-Hydroxyoctadecanoyl-[acyl-carrier protein] + NADP+ in the cytosol. 3-oxoacyl-[acyl-carrier-protein] reductase (n-C18:0) (EC 1.1.1.100), encoded by WP_015220899.1 or WP_083887257.1.
- (R)-3-Hydroxyoctadecanoyl-[acyl-carrier protein] -> H2O + Trans-octadec-2-enoyl-[acyl-carrier protein] in the cytosol. 3-hydroxyacyl-[acyl-carrier-protein] dehydratase (n-C18:0) (EC 4.2.1.61), encoded by WP_015218596.1.
- H+ + NADPH + Trans-octadec-2-enoyl-[acyl-carrier protein] -> NADP+ + Octadecanoyl-ACP (n-C18:0ACP) in the cytosol. Enoyl-[acyl-carrier-protein] reductase (NADPH) (n-C18:0) (EC 1.3.1.10), encoded by WP_015217988.1.
- Acyl carrier protein + ATP + Tetradecanoate (n-C14:0) -> AMP + Myristoyl-ACP (n-C14:0ACP) + Diphosphate in the cytosol. Acyl-[acyl-carrier-protein] synthetase (n-C14:0) (EC 6.2.1.20), encoded by WP_015220487.1.
- Acyl carrier protein + ATP + Tetradecenoate (n-C14:1) -> AMP + Diphosphate + Cis-tetradec-7-enoyl-[acyl-carrier protein] (n-C14:1) in the cytosol. Acyl-[acyl-carrier-protein] synthetase  (n-C14:1) (EC 6.2.1.20), encoded by WP_015220487.1.
- H+ + Malonyl-[acyl-carrier protein] + Cis-tetradec-7-enoyl-[acyl-carrier protein] (n-C14:1) -> 3-oxo-cis-palm-9-eoyl-[acyl-carrier protein] + Acyl carrier protein + CO2 in the cytosol. 3-oxoacyl-[acyl-carrier-protein] synthase (n-C16:1) (EC 2.3.1.41), encoded by WP_015218662.1 or WP_015218822.1.
- 3-oxo-cis-palm-9-eoyl-[acyl-carrier protein] + H+ + NADPH -> (R)-3-hydroxy-cis-palm-9-eoyl-[acyl-carrier protein] + NADP+ in the cytosol. 3-oxoacyl-[acyl-carrier-protein] reductase (n-C16:1) (EC 1.1.1.100), encoded by WP_015220899.1 or WP_083887257.1.
- (R)-3-hydroxy-cis-palm-9-eoyl-[acyl-carrier protein] -> H2O + Trans-3-cis-9-palmitoleoyl-[acyl-carrier protein] in the cytosol. 3-hydroxyacyl-[acyl-carrier-protein] dehydratase (n-C16:1) (EC 4.2.1.61), encoded by WP_015218596.1.
- H+ + NADPH + Trans-3-cis-9-palmitoleoyl-[acyl-carrier protein] -> Cis-hexadec-9-enoyl-[acyl-carrier protein] (n-C16:1) + NADP+ in the cytosol. Enoyl-[acyl-carrier-protein] reductase (NADPH) (n-C16:1) (EC 1.3.1.10), encoded by WP_015217988.1.
- H+ + Cis-hexadec-9-enoyl-[acyl-carrier protein] (n-C16:1) + Malonyl-[acyl-carrier protein] -> 3-oxo-cis-vacc-11-enoyl-[acyl-carrier protein] + Acyl carrier protein + CO2 in the cytosol. 3-oxoacyl-[acyl-carrier-protein] synthase (n-C18:1) (EC 2.3.1.179), encoded by WP_015218662.1 or WP_015218822.1.
- 3-oxo-cis-vacc-11-enoyl-[acyl-carrier protein] + H+ + NADPH -> (R)-3-hydroxy-cis-vacc-11-enoyl-[acyl-carrier protein] + NADP+ in the cytosol. 3-oxoacyl-[acyl-carrier-protein] reductase (n-C18:1) (EC 1.1.1.100), encoded by WP_015220899.1 or WP_083887257.1.
- (R)-3-hydroxy-cis-vacc-11-enoyl-[acyl-carrier protein] -> H2O + Trans-3-cis-11-vacceoyl-[acyl-carrier protein] in the cytosol. 3-hydroxyacyl-[acyl-carrier-protein] dehydratase (n-C18:1) (EC 4.2.1.61), encoded by WP_015218596.1.
- H+ + NADPH + Trans-3-cis-11-vacceoyl-[acyl-carrier protein] -> NADP+ + Cis-octadec-11-enoyl-[acyl-carrier protein] (n-C18:1) in the cytosol. Enoyl-[acyl-carrier-protein] reductase (NADPH) (n-C18:1) (EC 1.3.1.10), encoded by WP_015217988.1.
- Acyl carrier protein + ATP + Hexadecanoate (n-C16:0) -> AMP + Palmitoyl-ACP (n-C16:0ACP) + Diphosphate in the cytosol. Acyl-[acyl-carrier-protein] synthetase  (n-C16:0) (EC 6.2.1.20), encoded by WP_015220487.1.
- Acyl carrier protein + ATP + Hexadecenoate (n-C16:1) -> AMP + Cis-hexadec-9-enoyl-[acyl-carrier protein] (n-C16:1) + Diphosphate in the cytosol. Acyl-[acyl-carrier-protein] synthetase  (n-C16:1), encoded by WP_015220487.1.
- Acyl carrier protein + ATP + Octadecenoate (n-C18:1) -> AMP + Cis-octadec-11-enoyl-[acyl-carrier protein] (n-C18:1) + Diphosphate in the cytosol. Acyl-[acyl-carrier-protein] synthetase  (n-C18:1), encoded by WP_015220487.1.
- Acyl carrier protein + ATP + Octadecanoate (n-C18:0) -> AMP + Octadecanoyl-ACP (n-C18:0ACP) + Diphosphate in the cytosol. Acyl-[acyl-carrier-protein] synthetase  (n-C18:0) (EC 6.2.1.20), encoded by WP_015220487.1.
- Acyl carrier protein + ATP + Dodecanoate (n-C12:0) -> AMP + Dodecanoyl-ACP (n-C12:0ACP) + Diphosphate in the cytosol. Acyl-[acyl-carrier-protein] synthetase  (n-C12:0) (EC 6.2.1.), encoded by WP_015220487.1.
- Acyl carrier protein + ATP + Decanoate (n-C10:0) -> AMP + Decanoyl-ACP (n-C10:0ACP) + Diphosphate in the cytosol. Acyl-[acyl-carrier-protein] synthetase  (n-C10:0) (EC 6.2.1.20), encoded by WP_015220487.1.
- Decanoyl-ACP (n-C10:0ACP) + H2O -> Acyl carrier protein + Decanoate (n-C10:0) + H+ in the cytosol. Fatty-acyl-ACP hydrolase (EC 3.1.2.21), no gene assigned.
- Acyl carrier protein + ATP + Octanoate (n-C8:0) -> AMP + Octanoyl-ACP (n-C8:0ACP) + Diphosphate in the cytosol. Acyl-[acyl-carrier-protein] synthetase  (n-C8:0) (EC 6.2.1.), encoded by WP_015220487.1.
- H2O + Octanoyl-ACP (n-C8:0ACP) -> Acyl carrier protein + H+ + Octanoate (n-C8:0) in the cytosol. Fatty-acyl-ACP hydrolase (EC 3.1.2.21), no gene assigned.
- Trans-Dec-2-enoyl-[acyl-carrier protein] <-> Cis-dec-3-enoyl-[acyl-carrier protein] (n-C10:1) in the cytosol. Trans-2-decenoyl-ACP isomerase, no gene assigned.
- Cis-dec-3-enoyl-[acyl-carrier protein] (n-C10:1) + H+ + Malonyl-[acyl-carrier protein] -> 3-oxo-cis-dodec-5-enoyl-[acyl-carrier protein] + Acyl carrier protein + CO2 in the cytosol. 3-oxoacyl-[acyl-carrier-protein] synthase (n-C12:1) (EC 2.3.1.41), encoded by WP_015218662.1 or WP_015218822.1.
- 3-oxo-cis-dodec-5-enoyl-[acyl-carrier protein] + H+ + NADPH -> (R)-3-hydroxy-cis-dodec-5-enoyl-[acyl-carrier protein] + NADP+ in the cytosol. 3-oxoacyl-[acyl-carrier-protein] reductase (n-C12:1) (EC 1.1.1.100), encoded by WP_015220899.1 or WP_083887257.1.
- (R)-3-hydroxy-cis-dodec-5-enoyl-[acyl-carrier protein] -> H2O + Trans-3-cis-5-dodecenoyl-[acyl-carrier protein] in the cytosol. 3-hydroxyacyl-[acyl-carrier-protein] dehydratase (n-C12:1) (EC 4.2.1.61), encoded by WP_015218596.1.
- H+ + NADPH + Trans-3-cis-5-dodecenoyl-[acyl-carrier protein] -> Cis-dodec-5-enoyl-[acyl-carrier protein] (n-C12:1) + NADP+ in the cytosol. Enoyl-[acyl-carrier-protein] reductase (NADPH) (n-C12:1) (EC 1.3.1.10), encoded by WP_015217988.1.
- Cis-dodec-5-enoyl-[acyl-carrier protein] (n-C12:1) + H+ + Malonyl-[acyl-carrier protein] -> 3-oxo-cis-myristol-7-eoyl-[acyl-carrier protein] + Acyl carrier protein + CO2 in the cytosol. 3-oxoacyl-[acyl-carrier-protein] synthase (n-C14:1) (EC 2.3.1.41), encoded by WP_015218662.1 or WP_015218822.1.
- 3-oxo-cis-myristol-7-eoyl-[acyl-carrier protein] + H+ + NADPH -> (R)-3-hydroxy-cis-myristol-7-eoyl-[acyl-carrier protein] + NADP+ in the cytosol. 3-oxoacyl-[acyl-carrier-protein] reductase (n-C14:1) (EC 1.1.1.100), encoded by WP_015220899.1 or WP_083887257.1.
- (R)-3-hydroxy-cis-myristol-7-eoyl-[acyl-carrier protein] -> H2O + Trans-3-cis-7-myristoleoyl-[acyl-carrier protein] in the cytosol. 3-hydroxyacyl-[acyl-carrier-protein] dehydratase (n-C14:1) (EC 4.2.1.61), encoded by WP_015218596.1.
- H+ + NADPH + Trans-3-cis-7-myristoleoyl-[acyl-carrier protein] -> NADP+ + Cis-tetradec-7-enoyl-[acyl-carrier protein] (n-C14:1) in the cytosol. Enoyl-[acyl-carrier-protein] reductase (NADPH) (n-C14:1) (EC 1.3.1.10), encoded by WP_015217988.1.
- 2 D-Alanine + ATP <-> ADP + D-Alanyl-D-alanine + H+ + Phosphate in the cytosol. D-alanine-D-alanine ligase (reversible) (EC 6.3.2.4), encoded by WP_015218525.1.
- D-Alanyl-D-alanine + ATP + UDP-N-acetylmuramoyl-L-alanyl-D-gamma-glutamyl-meso-2,6-diaminopimelate -> ADP + H+ + Phosphate + UDP-N-acetylmuramoyl-L-alanyl-D-glutamyl-meso-2,6-diaminopimeloyl-D-alanyl-D-alanine in the cytosol. UDP-N-acetylmuramoyl-L-alanyl-D-glutamyl-meso-2,6-diaminopimeloyl-D-alanyl-D-alanine synthetase (EC 6.3.2.10), encoded by WP_015219621.1.
- Undecaprenyl phosphate + UDP-N-acetylmuramoyl-L-alanyl-D-glutamyl-meso-2,6-diaminopimeloyl-D-alanyl-D-alanine -> Undecaprenyl-diphospho-N-acetylmuramoyl-L-alanyl-D-glutamyl-meso-2,6-diaminopimeloyl-D-alanyl-D-alanine + UMP in the cytosol. Phospho-N-acetylmuramoyl-pentapeptide-transferase (meso-2,6-diaminopimelate) (EC 2.7.8.13), encoded by WP_015218343.1.
- UDP-N-acetyl-D-glucosamine + Undecaprenyl-diphospho-N-acetylmuramoyl-L-alanyl-D-glutamyl-meso-2,6-diaminopimeloyl-D-alanyl-D-alanine -> H+ + Undecaprenyl-diphospho-N-acetylmuramoyl-(N-acetylglucosamine)-L-ala-D-glu-meso-2,6-diaminopimeloyl-D-ala-D-ala + UDP in the cytosol. UDP-N-acetylglucosamine-N-acetylmuramyl-(pentapeptide)pyrophosphoryl-undecaprenol N-acetylglucosamine transferase (EC 2.4.1.227), encoded by WP_015218038.1.
- Undecaprenyl-diphospho-N-acetylmuramoyl-(N-acetylglucosamine)-L-ala-D-glu-meso-2,6-diaminopimeloyl-D-ala-D-ala [cytosol] <-> Undecaprenyl-diphospho-N-acetylmuramoyl-(N-acetylglucosamine)-L-ala-D-glu-meso-2,6-diaminopimeloyl-D-ala-D-ala [extracellular space]. PBP substrate translocator, no gene assigned.
- Ethanolamine -> Acetaldehyde + Ammonium in the cytosol. Ethanolamine ammonia-lyase (EC 4.3.1.7), no gene assigned.
- H2O + Tetradecanoyl-CoA (n-C14:0CoA) -> CoA + H+ + Tetradecanoate (n-C14:0) in the cytosol. Fatty-acid-CoA thioesterase (tetradecanoate) (EC 3.1.2.2), no gene assigned.
- H2O + Stearoyl-CoA (n-C18:0CoA) -> CoA + H+ + Octadecanoate (n-C18:0) in the cytosol. Fatty-acid-CoA thioesterase (octadecanoate) (EC 3.1.2.2), no gene assigned.
- ATP [cytosol] + CoA [cytosol] + H+ [periplasm] + Tetradecenoate (n-C14:1) [periplasm] -> AMP [cytosol] + H+ [cytosol] + Diphosphate [cytosol] + Tetradecenoyl-CoA (n-C14:1CoA) [cytosol]. Fatty-acid-CoA ligase (tetradecenoate transport via vectoral Co-A coupling), no gene assigned.
- H2O + Tetradecenoyl-CoA (n-C14:1CoA) -> CoA + H+ + Tetradecenoate (n-C14:1) in the cytosol. Fatty-acid-CoA thioesterase (tetradecenoate), no gene assigned.
- ATP [cytosol] + CoA [cytosol] + H+ [periplasm] + Hexadecenoate (n-C16:1) [periplasm] -> AMP [cytosol] + H+ [cytosol] + Hexadecenoyl-CoA (n-C16:1CoA) [cytosol] + Diphosphate [cytosol]. Fatty-acid-CoA ligase (hexadecenoate transport via vectoral Co-A coupling), no gene assigned.
- H2O + Hexadecenoyl-CoA (n-C16:1CoA) -> CoA + H+ + Hexadecenoate (n-C16:1) in the cytosol. Fatty-acid-CoA thioesterase (hexadecenoate), no gene assigned.
- Acetyl-CoA + D-Glucosamine 1-phosphate -> N-Acetyl-D-glucosamine 1-phosphate + CoA + H+ in the cytosol. Glucosamine-1-phosphate N-acetyltransferase (EC 2.3.1.157), encoded by WP_041922523.1.
- N-Acetyl-D-glucosamine 1-phosphate + H+ + UTP -> Diphosphate + UDP-N-acetyl-D-glucosamine in the cytosol. UDP-N-acetylglucosamine diphosphorylase (EC 2.7.7.23), encoded by WP_041922523.1.
- Phosphoenolpyruvate + UDP-N-acetyl-D-glucosamine -> Phosphate + UDP-N-acetyl-3-O-(1-carboxyvinyl)-D-glucosamine in the cytosol. UDP-N-acetylglucosamine 1-carboxyvinyltransferase (EC 2.5.1.7), encoded by WP_083887266.1.
- H+ + NADPH + UDP-N-acetyl-3-O-(1-carboxyvinyl)-D-glucosamine -> NADP+ + UDP-N-acetylmuramate in the cytosol. UDP-N-acetylenolpyruvoylglucosamine reductase (EC 1.3.1.98), encoded by WP_015218675.1.
- L-Alanine + ATP + UDP-N-acetylmuramate -> ADP + H+ + Phosphate + UDP-N-acetylmuramoyl-L-alanine in the cytosol. UDP-N-acetylmuramoyl-L-alanine synthetase (EC 6.3.2.8), encoded by WP_015218676.1.
- ATP + D-Glutamate + UDP-N-acetylmuramoyl-L-alanine -> ADP + H+ + Phosphate + UDP-N-acetylmuramoyl-L-alanyl-D-glutamate in the cytosol. UDP-N-acetylmuramoyl-L-alanyl-D-glutamate synthetase (EC 6.3.2.9), encoded by WP_015218795.1.
- Meso-2,6-Diaminoheptanedioate + ATP + UDP-N-acetylmuramoyl-L-alanyl-D-glutamate -> ADP + H+ + Phosphate + UDP-N-acetylmuramoyl-L-alanyl-D-gamma-glutamyl-meso-2,6-diaminopimelate in the cytosol. UDP-N-acetylmuramoyl-L-alanyl-D-glutamyl-meso-2,6-diaminopimelate synthetase (EC 6.3.2.13), encoded by WP_015219917.1 or WP_041922633.1.
- CTP + D-Glucose 1-phosphate + H+ <-> Diphosphate + CDP-glucose in the cytosol. Alpha-D-glucose cytidylyltransferase (EC 2.7.7.33), no gene assigned.
- CDP-glucose -> H2O + CDP-4-dehydro-6-deoxy-D-glucose in the cytosol. CDP glucose 4 6 dehydratase (EC 4.2.1.45), no gene assigned.
- H+ + NADH + CDP-4-dehydro-6-deoxy-D-glucose -> H2O + NAD+ + CDP-4-dehydro-3-6-dideoxy-D-glucose in the cytosol. CDP 4 dehydro 6 deoxyglucose reductase, no gene assigned.
- H+ + NADH + CDP-4-dehydro-3-6-dideoxy-D-glucose -> NAD+ + CDP-abequose in the cytosol. CDP abequose synthase, no gene assigned.
- CDP-abequose + Undecaprenyl diphosphate galactose-rhamnose-mannose -> CDP + H+ + Undecaprenyl diphosphate galactose-rhamnose-mannose-abequose in the cytosol. Abequosyl transferase, no gene assigned.
- Acetyl-CoA + Undecaprenyl diphosphate galactose-rhamnose-mannose-abequose -> CoA + Undecaprenyl diphosphate galactose-rhamnose-mannose-abequose-acetyl in the cytosol. O-antigen Acetyl-Transferase, no gene assigned.
- DTTP + D-Glucose 1-phosphate + H+ -> DTDPglucose + Diphosphate in the cytosol. Glucose-1-phosphate thymidylyltransferase (EC 2.7.7.24), encoded by WP_015219213.1.
- DTDPglucose -> DTDP-4-dehydro-6-deoxy-D-glucose + H2O in the cytosol. DTDPglucose 4,6-dehydratase (EC 4.2.1.46), encoded by WP_015218019.1 or WP_015218858.1 or WP_015219214.1 or WP_015221054.1 or WP_071880490.1.
- DTDP-4-dehydro-6-deoxy-D-glucose -> DTDP-4-dehydro-6-deoxy-L-mannose in the cytosol. DTDP-4-dehydrorhamnose 3,5-epimerase (EC 5.1.3.13), encoded by WP_015219622.1.
- DTDP-4-dehydro-6-deoxy-L-mannose + H+ + NADPH -> DTDP-L-rhamnose + NADP+ in the cytosol. DTDP-4-dehydrorhamnose reductase (EC 1.1.1.133), encoded by WP_015218816.1.
- DTDP-L-rhamnose + Undecaprenyl diphosphate galactose -> DTDP + H+ + Undecaprenyl diphosphate galactose-rhamnose in the cytosol. Rhamnosyl transferase, no gene assigned.
- GDP-D-mannose + Undecaprenyl diphosphate galactose-rhamnose -> GDP + H+ + Undecaprenyl diphosphate galactose-rhamnose-mannose in the cytosol. Mannosyl transferase, no gene assigned.
- D-Glucose 1-phosphate + H+ + UTP -> Diphosphate + UDPglucose in the cytosol. UTP-glucose-1-phosphate uridylyltransferase (irreversible) (EC 2.7.7.9), encoded by WP_015219615.1.
- H2O + 2 NAD+ + UDPglucose -> 3 H+ + 2 NADH + UDP-D-glucuronate in the cytosol. UDPglucose 6-dehydrogenase (EC 1.1.1.22), encoded by WP_015218418.1.
- D-Fructose 6-phosphate + L-Glutamine -> D-Glucosamine 6-phosphate + L-Glutamate in the cytosol. Glutamine-fructose-6-phosphate transaminase (EC 2.6.1.16), encoded by WP_015220682.1.
- D-Glucosamine 1-phosphate <-> D-Glucosamine 6-phosphate in the cytosol. Phosphoglucosamine mutase (EC 5.4.2.10), encoded by WP_015218621.1.
- D-Glutamate <-> L-Glutamate in the cytosol. Glutamate racemase (EC 5.1.1.3), encoded by WP_015219093.1.
- H2O + 1D-myo-Inositol 1-phosphate -> Myo-Inositol + Phosphate in the cytosol. Myo-inositol 1-phosphatase (EC 3.1.3.25), encoded by WP_015218037.1 or WP_015218348.1.
- H2O + Undecaprenyl diphosphate -> H+ + Phosphate + Undecaprenyl phosphate in the cytosol. Undecaprenyl-diphosphatase, encoded by WP_015220587.1.
- 2 H+ + Undecaprenyl phosphate + UDPgalactose -> UMP + Undecaprenyl diphosphate galactose in the cytosol. Undecaprenol-phosphate galactosephosphotransferase, no gene assigned.
- GDP-D-mannose + H2O -> GMP + 2 H+ + D-Mannose 1-phosphate in the cytosol. GDP-mannose phyrophosphatase (EC 3.6.1.21), no gene assigned.
- GDP + H+ + D-Mannose 1-phosphate -> GDP-D-mannose + Phosphate in the cytosol. Mannose-1-phosphate guanylyltransferase (GDP) (EC 2.7.7.22), encoded by WP_015218005.1 or WP_015219505.1 or WP_015219767.1.

Genes: WP_015218596.1, WP_015220899.1, WP_083887257.1, WP_015218662.1, WP_015218822.1, WP_015220487.1, WP_015218525.1, WP_015217988.1, WP_041922523.1, WP_015219213.1, WP_015219615.1, WP_015220682.1, WP_015219093.1, WP_015218005.1, WP_015219505.1, WP_015219767.1, WP_015218037.1, WP_015218348.1, WP_015218343.1, WP_015218621.1, WP_015219622.1, WP_015218816.1, WP_015218019.1, WP_015218858.1, WP_015219214.1, WP_015221054.1, WP_071880490.1, WP_015219917.1, WP_041922633.1, WP_083887266.1, WP_015218038.1, WP_015218795.1, WP_015218676.1, WP_015218675.1, WP_015220587.1, WP_015218418.1, WP_015219621.1